Organism: Hypsizygus marmoreus. Proteins placed by automatic annotation (unreviewed entries).

Sub-pathway: glutathione from L-cysteine and L-glutamate
Step 1 of 2: glutamate--cysteine ligase (EC 6.3.2.2). Genes: gcs-1 (Hypma_007653, A0A369JU32)
  L-cysteine + L-glutamate + ATP = gamma-L-glutamyl-L-cysteine + ADP + phosphate + H(+) [RHEA:13285]
Step 2 of 2: glutathione synthase (EC 6.3.2.3). Genes: gshB (Hypma_016268, A0A369IY25)
  gamma-L-glutamyl-L-cysteine + glycine + ATP = glutathione + ADP + phosphate + H(+) [RHEA:13557]

Pathway: glutathione biosynthesis (sulfur metabolism) in Hypsizygus marmoreus.
